EMBL GEMs Bacillus kribbensis DSM 17871: Threonine and Lysine Metabolism
Organism: Bacillus kribbensis DSM 17871
14 reactions and 20 genes.
The model file names no subsystems; reactions are grouped by the subsystem or pathway that their identifiers have in BiGG, VMH, KEGG or MetaCyc, so a group may be only a fragment of its pathway.

1. Aspartate kinase (ASPK), EC 2.7.2.4
   L-Aspartate + ATP <-> 4-Phospho-L-aspartate + ADP  (cytosol)
   Genes: WP_026692436.1 or WP_026693421.1 or WP_026693724.1

2. Aspartate-semialdehyde dehydrogenase (ASAD), EC 1.2.1.11
   L-Aspartate 4-semialdehyde + Nicotinamide adenine dinucleotide phosphate + Phosphate <-> 4-Phospho-L-aspartate + H+ + Nicotinamide adenine dinucleotide phosphate - reduced  (cytosol)
   Genes: WP_026692437.1

3. L-allo-threonine dehydrogenase (ATHRDHr), EC 1.1.1.381
   L-Allo-threonine + Nicotinamide adenine dinucleotide phosphate <-> L-2-Amino-3-oxobutanoate + H+ + Nicotinamide adenine dinucleotide phosphate - reduced  (cytosol)
   Genes: WP_026693874.1 or WP_026694738.1

4. Homoserine dehydrogenase (NADPH) (HSDy), EC 1.1.1.3
   L-Homoserine + Nicotinamide adenine dinucleotide phosphate <-> L-Aspartate 4-semialdehyde + H+ + Nicotinamide adenine dinucleotide phosphate - reduced  (cytosol)
   Genes: WP_081415935.1

5. Dihydrodipicolinate synthase (DHDPS)
   L-Aspartate 4-semialdehyde + Pyruvate -> 2,3-Dihydrodipicolinate + H+ + 2 H2O  (cytosol)
   Genes: WP_035321903.1 or WP_051348379.1

6. Dihydrodipicolinate reductase (NADPH) (DHDPRy), EC 1.3.1.26
   2,3-Dihydrodipicolinate + H+ + Nicotinamide adenine dinucleotide phosphate - reduced -> Nicotinamide adenine dinucleotide phosphate + 2,3,4,5-Tetrahydrodipicolinate  (cytosol)
   Genes: WP_026694844.1

7. Tetrahydrodipicolinate succinylase (THDPS), EC 2.3.1.117
   H2O + Succinyl-CoA + 2,3,4,5-Tetrahydrodipicolinate -> Coenzyme A + N-Succinyl-2-L-amino-6-oxoheptanedioate  (cytosol)
   Genes: WP_026694485.1

8. Succinyldiaminopimelate transaminase (SDPTA), EC 2.6.1.17
   2-Oxoglutarate + N-Succinyl-LL-2,6-diaminoheptanedioate <-> L-Glutamate + N-Succinyl-2-L-amino-6-oxoheptanedioate  (cytosol)
   Genes: WP_026695572.1

9. Homoserine kinase (HSK), EC 2.7.1.39
   ATP + L-Homoserine -> ADP + H+ + O-Phospho-L-homoserine  (cytosol)
   Genes: WP_026694617.1

10. Threonine synthase (THRS), EC 4.2.3.1
   H2O + O-Phospho-L-homoserine -> Phosphate + L-Threonine  (cytosol)
   Genes: WP_026694616.1 or WP_026695722.1

11. Succinyl-diaminopimelate desuccinylase (SDPDS), EC 3.5.1.18
   H2O + N-Succinyl-LL-2,6-diaminoheptanedioate -> LL-2,6-Diaminoheptanedioate + Succinate  (cytosol)
   Genes: WP_026693611.1 or WP_026695904.1

12. Diaminopimelate epimerase (DAPE), EC 5.1.1.7
   LL-2,6-Diaminoheptanedioate <-> Meso-2,6-Diaminoheptanedioate  (cytosol)
   Genes: WP_035323386.1

13. Diaminopimelate decarboxylase (DAPDC), EC 4.1.1.20
   Meso-2,6-Diaminoheptanedioate + H+ -> CO2 + L-Lysine  (cytosol)
   Genes: WP_026694765.1

14. Lysine decarboxylase (LYSDC), EC 4.1.1.18
   H+ + L-Lysine -> 1,5-Diaminopentane + CO2  (cytosol)
   Genes: WP_081415826.1

Genes: WP_026692437.1, WP_026692436.1, WP_026693421.1, WP_026693724.1, WP_026693874.1, WP_026694738.1, WP_026694765.1, WP_035323386.1, WP_026694844.1, WP_035321903.1, WP_051348379.1, WP_081415935.1, WP_026694617.1, WP_081415826.1, WP_026693611.1, WP_026695904.1, WP_026695572.1, WP_026694485.1, WP_026694616.1, WP_026695722.1